# Citrate cycle (TCA cycle) - Malurus melanocephalus (red-backed fairy wren)
KEGG pathway mmea00020
Organism: Malurus melanocephalus (red-backed fairy wren) (Eukaryotes > Animals > Birds > Passeriformes)
Projected from a reference pathway through KEGG orthologs, so not all of it need apply to this organism.
Class: Metabolism > Carbohydrate metabolism

[Citrate cycle, second carbon oxidation, 2-oxoglutarate => oxaloacetate (module M00011, complete in this genome)]
(1) 2-Oxoglutarate + Enzyme N6-(lipoyl)lysine => [Dihydrolipoyllysine-residue succinyltransferase] S-succinyldihydrolipoyllysine. 2-Oxoglutarate + Thiamin diphosphate <=> 3-Carboxy-1-hydroxypropyl-ThPP + CO2 (R00621, EC 1.2.4.2). Catalysed by 2-oxoglutarate dehydrogenase E1 component: OGDHL (130576604), 130585277. Then: 3-Carboxy-1-hydroxypropyl-ThPP + Enzyme N6-(lipoyl)lysine <=> [Dihydrolipoyllysine-residue succinyltransferase] S-succinyldihydrolipoyllysine + Thiamin diphosphate (R03316, EC 1.2.4.2). Catalysed by 2-oxoglutarate dehydrogenase E1 component: OGDHL, 130585277. Alternatively: 2-Oxoglutarate + Enzyme N6-(lipoyl)lysine <=> [Dihydrolipoyllysine-residue succinyltransferase] S-succinyldihydrolipoyllysine + CO2 (R01700, EC 1.2.4.2). Catalysed by 2-oxoglutarate dehydrogenase E1 component: OGDHL, 130585277.
(2) [Dihydrolipoyllysine-residue succinyltransferase] S-succinyldihydrolipoyllysine <=> Succinyl-CoA + Enzyme N6-(dihydrolipoyl)lysine. Succinyl-CoA + Enzyme N6-(dihydrolipoyl)lysine <=> CoA + [Dihydrolipoyllysine-residue succinyltransferase] S-succinyldihydrolipoyllysine (R02570, EC 2.3.1.61). Catalysed by 2-oxoglutarate dehydrogenase E2 component (dihydrolipoamide succinyltransferase): DLST (130577923).
(3) Enzyme N6-(dihydrolipoyl)lysine <=> Enzyme N6-(lipoyl)lysine. Enzyme N6-(dihydrolipoyl)lysine + NAD+ <=> Enzyme N6-(lipoyl)lysine + NADH + H+ (R07618, EC 1.8.1.4). Catalysed by dihydrolipoyl dehydrogenase: 130575847.
(4) Succinyl-CoA <=> Succinate. GTP + Succinate + CoA <=> GDP + Orthophosphate + Succinyl-CoA (R00432, EC 6.2.1.4). Catalysed by succinyl-CoA synthetase alpha subunit: SUCLG1 (130589243); succinyl-CoA synthetase beta subunit: SUCLG2 (130573726), SUCLA2 (130574247). Alternatively: ITP + Succinate + CoA <=> IDP + Orthophosphate + Succinyl-CoA (R00727, EC 6.2.1.4). Catalysed by succinyl-CoA synthetase alpha subunit: SUCLG1; succinyl-CoA synthetase beta subunit: SUCLG2, SUCLA2.
(5) Succinate <=> Fumarate. Quinone + Succinate <=> Hydroquinone + Fumarate (R02164, EC 1.3.5.1). Catalysed by succinate dehydrogenase (ubiquinone) flavoprotein subunit: SDHA (130582910); succinate dehydrogenase (ubiquinone) iron-sulfur subunit: SDHB (130587588); succinate dehydrogenase (ubiquinone) cytochrome b560 subunit: SDHC (130587725); succinate dehydrogenase (ubiquinone) membrane anchor subunit: SDHD (130585567).
(6) Fumarate <=> (S)-Malate. (S)-Malate <=> Fumarate + H2O (R01082, EC 4.2.1.2). Catalysed by fumarate hydratase, class II: FH (130582914).
(7) (S)-Malate <=> Oxaloacetate. (S)-Malate + NAD+ <=> Oxaloacetate + NADH + H+ (R00342, EC 1.1.1.37). Catalysed by malate dehydrogenase: MDH1 (130582093); malate dehydrogenase: MDH2 (130577753).

[Pyruvate oxidation, pyruvate => acetyl-CoA (module M00307, complete in this genome)]
(1) Pyruvate + Thiamin diphosphate => 2-(alpha-Hydroxyethyl)thiamine diphosphate. Pyruvate + Thiamin diphosphate <=> 2-(alpha-Hydroxyethyl)thiamine diphosphate + CO2 (R00014, EC 1.2.4.1). Catalysed by pyruvate dehydrogenase E1 component subunit alpha: 130587884, 130587886; pyruvate dehydrogenase E1 component subunit beta: PDHB (130589159).
(2) 2-(alpha-Hydroxyethyl)thiamine diphosphate + Enzyme N6-(lipoyl)lysine <=> [Dihydrolipoyllysine-residue acetyltransferase] S-acetyldihydrolipoyllysine + Thiamin diphosphate (R03270, EC 1.2.4.1). Catalysed by pyruvate dehydrogenase E1 component subunit alpha: 130587884, 130587886; pyruvate dehydrogenase E1 component subunit beta: PDHB.
(3) [Dihydrolipoyllysine-residue acetyltransferase] S-acetyldihydrolipoyllysine <=> Acetyl-CoA + Enzyme N6-(dihydrolipoyl)lysine. Acetyl-CoA + Enzyme N6-(dihydrolipoyl)lysine <=> CoA + [Dihydrolipoyllysine-residue acetyltransferase] S-acetyldihydrolipoyllysine (R02569, EC 2.3.1.12). Catalysed by pyruvate dehydrogenase E2 component (dihydrolipoyllysine-residue acetyltransferase): DLAT (130585564).
  Alternative to steps 1-3: Pyruvate => Acetyl-CoA. Pyruvate + CoA + NAD+ <=> Acetyl-CoA + CO2 + NADH + H+ (R00209, EC 1.2.1.104). Catalysed by pyruvate dehydrogenase E1 component subunit alpha: 130587884, 130587886; pyruvate dehydrogenase E1 component subunit beta: PDHB; dihydrolipoyl dehydrogenase: 130575847; pyruvate dehydrogenase E2 component (dihydrolipoyllysine-residue acetyltransferase): DLAT.
(4) Enzyme N6-(dihydrolipoyl)lysine <=> Enzyme N6-(lipoyl)lysine. Reaction R07618 (130575847), as in step 3 of module M00011.

[Citrate cycle (TCA cycle, Krebs cycle) (module M00009, partly present)]
(1) Acetyl-CoA + Oxaloacetate <=> Citrate. Reaction R00351. No gene is listed for this step.
(2) Citrate <=> Isocitrate. Citrate <=> cis-Aconitate + H2O (R01325, EC 4.2.1.3). Catalysed by aconitate hydratase: ACO2 (130588136), ACO1 (130577579). Then: Isocitrate <=> cis-Aconitate + H2O (R01900, EC 4.2.1.3). Catalysed by aconitate hydratase: ACO2, ACO1. Alternatively: Citrate <=> Isocitrate (R01324, EC 4.2.1.3). Catalysed by aconitate hydratase: ACO2, ACO1.
(3) Isocitrate => 2-Oxoglutarate. Isocitrate + NADP+ <=> Oxalosuccinate + NADPH + H+ (R01899, EC 1.1.1.42). Catalysed by isocitrate dehydrogenase: IDH2 (130575814), IDH1 (130586182). Then: Oxalosuccinate <=> 2-Oxoglutarate + CO2 (R00268, EC 1.1.1.42). Catalysed by isocitrate dehydrogenase: IDH2, IDH1. Alternatively: Isocitrate + NADP+ <=> 2-Oxoglutarate + CO2 + NADPH + H+ (R00267, EC 1.1.1.42). Catalysed by isocitrate dehydrogenase: IDH2, IDH1. Alternatively: Isocitrate + NAD+ <=> 2-Oxoglutarate + CO2 + NADH + H+ (R00709, EC 1.1.1.41). Catalysed by isocitrate dehydrogenase (NAD+): IDH3A (130575039), IDH3B (130575467), IDH3G (130587781).
(4) 2-Oxoglutarate + Enzyme N6-(lipoyl)lysine => [Dihydrolipoyllysine-residue succinyltransferase] S-succinyldihydrolipoyllysine. Reaction R00621 (OGDHL, 130585277), as in step 1 of module M00011. Then: Reaction R03316 (OGDHL, 130585277), as in step 1 of module M00011. Alternatively: Reaction R01700 (OGDHL, 130585277), as in step 1 of module M00011.
(5) [Dihydrolipoyllysine-residue succinyltransferase] S-succinyldihydrolipoyllysine <=> Succinyl-CoA + Enzyme N6-(dihydrolipoyl)lysine. Reaction R02570 (DLST), as in step 2 of module M00011.
(6) Enzyme N6-(dihydrolipoyl)lysine <=> Enzyme N6-(lipoyl)lysine. Reaction R07618 (130575847), as in step 3 of module M00011.
(7) Succinyl-CoA <=> Succinate. Reaction R00432 (SUCLG1, SUCLG2, SUCLA2), as in step 4 of module M00011. Alternatively: Reaction R00727 (SUCLG1, SUCLG2, SUCLA2), as in step 4 of module M00011.
(8) Succinate <=> Fumarate. Reaction R02164 (SDHA, SDHB, SDHC, SDHD), as in step 5 of module M00011.
(9) Fumarate <=> (S)-Malate. Reaction R01082 (FH), as in step 6 of module M00011.
(10) (S)-Malate <=> Oxaloacetate. Reaction R00342 (MDH1, MDH2), as in step 7 of module M00011.

[Further reactions]
  Acetyl-CoA + Oxaloacetate <=> Citrate. ATP + Citrate + CoA <=> ADP + Orthophosphate + Acetyl-CoA + Oxaloacetate (R00352, EC 2.3.3.8). Catalysed by ATP citrate (pro-S)-lyase: ACLY (130585415).
  Oxaloacetate => Phosphoenolpyruvate. GTP + Oxaloacetate <=> GDP + Phosphoenolpyruvate + CO2 (R00431, EC 4.1.1.32). Catalysed by phosphoenolpyruvate carboxykinase (GTP): PCK1 (130580850).
  Oxaloacetate => Phosphoenolpyruvate. ITP + Oxaloacetate <=> IDP + Phosphoenolpyruvate + CO2 (R00726, EC 4.1.1.32). Catalysed by phosphoenolpyruvate carboxykinase (GTP): PCK1.

[Other genes on the map]
  PDHX (130584281): pyruvate dehydrogenase protein X component, mitochondrial isoform X1 [K13997]

[Modules complete in this genome]
  Citrate cycle, second carbon oxidation, 2-oxoglutarate => oxaloacetate (M00011)
  Gluconeogenesis, oxaloacetate => fructose-6P (M00003)
  Pyruvate oxidation, pyruvate => acetyl-CoA (M00307)
